IMP biosynthesis via de novo pathway in Acinetobacter nectaris CIP 110549

Class: Purine metabolism. Proteins placed by automatic annotation (unreviewed entries).

Sub-pathway: IMP from 5-formamido-1-(5-phospho-D-ribosyl)imidazole-4-carboxamide
Step 1 of 1: IMP cyclohydrolase (EC 3.5.4.10); phosphoribosylaminoimidazolecarboxamide formyltransferase (EC 2.1.2.3). Genes: purH (P256_00876, V2UYP5)
  IMP + H2O = 5-formamido-1-(5-phospho-D-ribosyl)imidazole-4-carboxamide [RHEA:18445]
  (6R)-10-formyltetrahydrofolate + 5-amino-1-(5-phospho-beta-D-ribosyl)imidazole-4-carboxamide = 5-formamido-1-(5-phospho-D-ribosyl)imidazole-4-carboxamide + (6S)-5,6,7,8-tetrahydrofolate [RHEA:22192]

Sub-pathway: N(1)-(5-phospho-D-ribosyl)glycinamide from 5-phospho-alpha-D-ribose 1-diphosphate
Step 1 of 2: amidophosphoribosyltransferase (EC 2.4.2.14). Genes: purF (P256_00591, V2TQ20)
  5-phospho-beta-D-ribosylamine + L-glutamate + diphosphate = 5-phospho-alpha-D-ribose 1-diphosphate + L-glutamine + H2O [RHEA:14905]
Step 2 of 2: phosphoribosylamine--glycine ligase (EC 6.3.4.13). Genes: purD (P256_00877, V2TXF2)
  5-phospho-beta-D-ribosylamine + glycine + ATP = N(1)-(5-phospho-beta-D-ribosyl)glycinamide + ADP + phosphate + H(+) [RHEA:17453]

Sub-pathway: N(2)-formyl-N(1)-(5-phospho-D-ribosyl)glycinamide from N(1)-(5-phospho-D-ribosyl)glycinamide (10-formyl THF route)
Step 1 of 1: phosphoribosylglycinamide formyltransferase 1 (EC 2.1.2.2). Genes: purN (P256_02275, V2UR87)
  N(1)-(5-phospho-beta-D-ribosyl)glycinamide + (6R)-10-formyltetrahydrofolate = N(2)-formyl-N(1)-(5-phospho-beta-D-ribosyl)glycinamide + (6S)-5,6,7,8-tetrahydrofolate + H(+) [RHEA:15053]

Sub-pathway: N(2)-formyl-N(1)-(5-phospho-D-ribosyl)glycinamide from N(1)-(5-phospho-D-ribosyl)glycinamide (formate route)
Step 1 of 1: phosphoribosylglycinamide formyltransferase 2 (EC 6.3.1.21). Genes: purT (P256_00402, V2TBG4)
  N(1)-(5-phospho-beta-D-ribosyl)glycinamide + formate + ATP = N(2)-formyl-N(1)-(5-phospho-beta-D-ribosyl)glycinamide + ADP + phosphate + H(+) [RHEA:24829]

Sub-pathway: 5-amino-1-(5-phospho-D-ribosyl)imidazole from N(2)-formyl-N(1)-(5-phospho-D-ribosyl)glycinamide
Step 1 of 2: phosphoribosylformylglycinamidine synthase (EC 6.3.5.3). Genes: purL (P256_00011, V2TSV8)
  N(2)-formyl-N(1)-(5-phospho-beta-D-ribosyl)glycinamide + L-glutamine + ATP + H2O = 2-formamido-N(1)-(5-O-phospho-beta-D-ribosyl)acetamidine + L-glutamate + ADP + phosphate + H(+) [RHEA:17129]
Step 2 of 2: phosphoribosylformylglycinamidine cyclo-ligase (EC 6.3.3.1). Genes: purM (P256_02276, V2TQ85)
  2-formamido-N(1)-(5-O-phospho-beta-D-ribosyl)acetamidine + ATP = 5-amino-1-(5-phospho-beta-D-ribosyl)imidazole + ADP + phosphate + H(+) [RHEA:23032]

Sub-pathway: 5-amino-1-(5-phospho-D-ribosyl)imidazole-4-carboxylate from 5-amino-1-(5-phospho-D-ribosyl)imidazole (N5-CAIR route)
Step 1 of 2: 5-(carboxyamino)imidazole ribonucleotide synthase (EC 6.3.4.18). Genes: purK (P256_02451, V2T2I5)
  5-amino-1-(5-phospho-beta-D-ribosyl)imidazole + hydrogencarbonate + ATP = 5-carboxyamino-1-(5-phospho-D-ribosyl)imidazole + ADP + phosphate + 2 H(+) [RHEA:19317]
Step 2 of 2: 5-(carboxyamino)imidazole ribonucleotide mutase (EC 5.4.99.18). Genes: purE (P256_02452, V2UMM4)
  5-carboxyamino-1-(5-phospho-D-ribosyl)imidazole + H(+) = 5-amino-1-(5-phospho-D-ribosyl)imidazole-4-carboxylate [RHEA:13193]

Sub-pathway: 5-amino-1-(5-phospho-D-ribosyl)imidazole-4-carboxamide from 5-amino-1-(5-phospho-D-ribosyl)imidazole-4-carboxylate
Step 1 of 2: phosphoribosylaminoimidazolesuccinocarboxamide synthase (EC 6.3.2.6). Genes: purC (P256_01656, V2TNB6)
  5-amino-1-(5-phospho-D-ribosyl)imidazole-4-carboxylate + L-aspartate + ATP = (2S)-2-[5-amino-1-(5-phospho-beta-D-ribosyl)imidazole-4-carboxamido]succinate + ADP + phosphate + 2 H(+) [RHEA:22628]
Step 2 of 2: adenylosuccinate lyase (EC 4.3.2.2). Genes: P256_00777 (V2TXD3)
  N(6)-(1,2-dicarboxyethyl)-AMP = fumarate + AMP [RHEA:16853]
  (2S)-2-[5-amino-1-(5-phospho-beta-D-ribosyl)imidazole-4-carboxamido]succinate = 5-amino-1-(5-phospho-beta-D-ribosyl)imidazole-4-carboxamide + fumarate [RHEA:23920]

Sub-pathway: formate from 10-formyl-5,6,7,8-tetrahydrofolate
Step 1 of 1: formyltetrahydrofolate deformylase (EC 3.5.1.10). Genes: purU (P256_01777, V2TKB1)
  (6R)-10-formyltetrahydrofolate + H2O = (6S)-5,6,7,8-tetrahydrofolate + formate + H(+) [RHEA:19833]
